Organism: Suipraeoptans intestinalis. Proteins placed by automatic annotation (unreviewed entries).

Sub-pathway: AMP from IMP
Step 1 of 2: adenylosuccinate synthase (EC 6.3.4.4). Genes: purA (FYJ34_02335, A0A6N7UY30)
  IMP + L-aspartate + GTP = N(6)-(1,2-dicarboxyethyl)-AMP + GDP + phosphate + 2 H(+) [RHEA:15753]
Step 2 of 2: adenylosuccinate lyase (EC 4.3.2.2). Genes: FYJ34_10950 (A0A6N7UTG3)
  N(6)-(1,2-dicarboxyethyl)-AMP = fumarate + AMP [RHEA:16853]
  (2S)-2-[5-amino-1-(5-phospho-beta-D-ribosyl)imidazole-4-carboxamido]succinate = 5-amino-1-(5-phospho-beta-D-ribosyl)imidazole-4-carboxamide + fumarate [RHEA:23920]

Pathway: AMP biosynthesis via de novo pathway (purine metabolism) in Suipraeoptans intestinalis.
